# Lipid metabolism > glycerolipid biosynthesis > diacylglycerol > phosphatidate phosphatase (LPP-alpha)

Organism: Calamus simplicifolius
Source: MapMan bin assignment (PLAZA 5.0)

Genes assigned to this bin (6):
CALSI_Maker00001850, CALSI_Maker00001856, CALSI_Maker00005721, CALSI_Maker00048036, CALSI_Maker00048789, CALSI_Maker00048801

Identifier: 5.2.2.1
Parent bin: Lipid metabolism > glycerolipid biosynthesis > diacylglycerol
